Gut microbiome atlas model msp_0879: Glycolysis / Gluconeogenesis
Organism: unclassified Faecalibacterium (metagenomic species pangenome msp_0879)
18 reactions.
The model file names no subsystems; reactions are grouped by the subsystem or pathway that their identifiers have in BiGG, VMH, KEGG or MetaCyc, so a group may be only a fragment of its pathway.

1. 2-Phospho-D-glycerate hydro-lyase, EC 4.2.1.11
   2-Phospho-D-glycerate <=> H2O + Phosphoenolpyruvate  (cytosol)

2. ATP:pyruvate O2-phosphotransferase, EC 2.7.1.40
   ADP + Phosphoenolpyruvate => ATP + Pyruvate  (cytosol)

3. pyruvate:thiamin diphosphate acetaldehydetransferase, EC 1.2.4.1, 2.2.1.6, 4.1.1.1
   Pyruvate + TPP + H+ => CO2 + 2-Hydroxyethyl-ThPP  (cytosol)

4. pyruvate:ferredoxin 2-oxidoreductase (CoA-acetylating), EC 1.2.7.1
   CoA + Pyruvate + 2 Oxidizedferredoxin => CO2 + Acetyl-CoA + 2 H+ + 2 Reducedferredoxin  (cytosol)

5. Ethanol:NAD+ oxidoreductase, EC 1.1.1.1, 1.1.1.71
   NAD + Ethanol <=> NADH + H+ + Acetaldehyde  (cytosol)

6. alpha-D-Glucose 1-phosphate 1,6-phosphomutase, EC 5.4.2.2, 5.4.2.5
   Glucose-1-phosphate <=> D-glucose-6-phosphate  (cytosol)

7. alpha-D-Glucose 6-phosphate ketol-isomerase, EC 5.1.3.15, 5.3.1.9
   D-glucose-6-phosphate <=> beta-D-Glucose 6-phosphate  (cytosol)

8. beta-D-Glucose 6-phosphate ketol-isomerase, EC 5.3.1.9
   beta-D-Glucose 6-phosphate <=> D-fructose-6-phosphate  (cytosol)

9. D-Glyceraldehyde-3-phosphate ketol-isomerase, EC 5.3.1.1
   Glyceraldehyde3-phosphate <=> Glycerone-phosphate  (cytosol)

10. D-Glyceraldehyde-3-phosphate:NAD+ oxidoreductase(phosphorylating), EC 1.2.1.12, 1.2.1.13, 1.2.1.59
   NAD + Phosphate + Glyceraldehyde3-phosphate <=> NADH + 1,3-Bisphospho-D-glycerate  (cytosol)

11. 2-Phospho-D-glycerate 2,3-phosphomutase, EC 5.4.2.1, 5.4.2.4
   2-Phospho-D-glycerate <=> 3-Phosphoglycerate  (cytosol)

12. alpha-D-Glucose 1-epimerase, EC 5.1.3.3
   D-Glucose <=> beta-D-Glucose  (cytosol)

13. ATP:D-glucose 6-phosphotransferase, EC 2.7.1.1, 2.7.1.2
   ATP + beta-D-Glucose => ADP + beta-D-Glucose 6-phosphate  (cytosol)

14. Protein-N(pai)-phosphohistidine:sugar N(pai)-phosphotransferase, EC 2.7.1.69
   D-Glucose + H+ + Protein N-pros-phosphohistidine => D-glucose-6-phosphate + Protein histidine  (cytosol)

15. Protein-N(pai)-phosphohistidine:sugar N(pai)-phosphotransferase, EC 2.7.1.69
   H+ + Salicin + Protein N-pros-phosphohistidine => Salicin-6P + Protein histidine  (cytosol)

16. Salicin 6-phosphate glucohydrolase, EC 3.2.1.86
   H2O + Salicin-6P => beta-D-Glucose 6-phosphate + Saligenin  (cytosol)

17. Protein-N(pai)-phosphohistidine:sugar N(pai)-phosphotransferase, EC 2.7.1.69
   H+ + Ursin + Protein N-pros-phosphohistidine => Arbutin-6P + Protein histidine  (cytosol)

18. Arbutin 6-phosphate glucohydrolase, EC 3.2.1.86
   H2O + Arbutin-6P => Quinol + beta-D-Glucose 6-phosphate  (cytosol)